D-alanine biosynthesis in Pukyongia salina

Class: Amino-acid biosynthesis. Proteins placed by automatic annotation (unreviewed entries).

Sub-pathway: D-alanine from L-alanine
Step 1 of 1: alanine racemase (EC 5.1.1.1). Genes: alr (C5O00_04995, A0A2S0HVB4)
  L-alanine = D-alanine [RHEA:20249]
